Solyc04g008870.2 targets
Solanum lycopersicum, PlantRegMap

Method: promoter scan with the factor's binding motif, no further support

Genes with the motif in their promoter (326):
ABC1K1, ABCG23, CIP1, CYP1, Eix2, EXP2, GAL83, gdh1, GPA1, HMGS2, IAA19, LAT52, Lemir, MAN2, OFP9, Solyc00g007350.1, Solyc00g028960.1, Solyc00g042840.1, Solyc00g141360.1, Solyc00g217960.1, Solyc00g218560.1, Solyc01g005410.2, Solyc01g005630.1, Solyc01g006460.1, Solyc01g006580.2,
Solyc01g009990.2, Solyc01g010020.2, Solyc01g011170.1, Solyc01g014280.2, Solyc01g014570.1, Solyc01g016510.1, Solyc01g016560.1, Solyc01g021720.1, Solyc01g034130.1, Solyc01g044510.1, Solyc01g049650.2, Solyc01g056360.2, Solyc01g057150.1, Solyc01g057800.1, Solyc01g057930.1, Solyc01g059890.1, Solyc01g065520.1, Solyc01g065820.1, Solyc01g065940.1, Solyc01g065950.1, Solyc01g066200.1, Solyc01g066220.1, Solyc01g068250.2, Solyc01g073780.2, Solyc01g091700.2,
Solyc01g094670.2, Solyc01g096240.2, Solyc01g097840.2, Solyc01g099320.2, Solyc01g102480.2, Solyc01g102860.2, Solyc01g104370.2, Solyc01g111370.2, Solyc01g111510.2, Solyc01g112350.2, Solyc02g014200.1, Solyc02g021810.1, Solyc02g030230.2, Solyc02g038790.1, Solyc02g062860.2, Solyc02g062870.2, Solyc02g062900.2, Solyc02g063420.2, Solyc02g068710.2, Solyc02g068900.2, Solyc02g069190.2, Solyc02g069660.2, Solyc02g070010.1, Solyc02g071610.2, Solyc02g077110.2,
Solyc02g077930.1, Solyc02g084100.1, Solyc02g084420.2, Solyc02g084500.2, Solyc02g086590.2, Solyc02g086720.1, Solyc02g086730.1, Solyc02g094160.1, Solyc02g094640.2, Solyc03g007590.2, Solyc03g007600.2, Solyc03g007810.2, Solyc03g013210.1, Solyc03g033980.2, Solyc03g043980.1, Solyc03g044030.1, Solyc03g044640.1, Solyc03g044900.2, Solyc03g044920.1, Solyc03g045050.2, Solyc03g045100.1, Solyc03g058150.1, Solyc03g063700.1, Solyc03g071650.1, Solyc03g081260.2,
Solyc03g097510.1, Solyc03g097770.2, Solyc03g097950.2, Solyc03g098260.1, Solyc03g111700.2, Solyc03g112130.1, Solyc03g114660.1, Solyc03g115400.1, Solyc03g116010.1, Solyc03g117590.2, Solyc03g118120.2, Solyc04g005270.1, Solyc04g008020.2, Solyc04g008400.1, Solyc04g008430.1, Solyc04g009570.2, Solyc04g009860.2, Solyc04g018150.1, Solyc04g025920.2, Solyc04g026230.1, Solyc04g026330.1, Solyc04g026370.1, Solyc04g026380.2, Solyc04g040060.1, Solyc04g047860.1,
Solyc04g049730.1, Solyc04g049920.2, Solyc04g050030.1, Solyc04g063390.2, Solyc04g063400.1, Solyc04g064610.2, Solyc04g064620.2, Solyc04g064690.2, Solyc04g071060.1, Solyc04g071280.1, Solyc04g076040.2, Solyc04g077000.2, Solyc04g077830.2, Solyc04g080710.2, Solyc04g081090.2, Solyc04g082570.2, Solyc05g007840.2, Solyc05g014670.1, Solyc05g015130.1, Solyc05g016390.2, Solyc05g017910.1, Solyc05g017960.1, Solyc05g018590.2, Solyc05g021360.1, Solyc05g024410.2,
Solyc05g024490.2, Solyc05g026300.1, Solyc05g026570.2, Solyc05g040010.1, Solyc05g041500.1, Solyc05g041530.2, Solyc05g041710.1, Solyc05g046270.2, Solyc05g050650.1, Solyc05g050990.1, Solyc05g051780.2, Solyc05g051900.2, Solyc05g056160.2, Solyc06g005630.1, Solyc06g007640.2, Solyc06g008220.2, Solyc06g009150.1, Solyc06g009720.1, Solyc06g019200.2, Solyc06g035560.1, Solyc06g036190.1, Solyc06g048580.1, Solyc06g053220.2, Solyc06g053680.1, Solyc06g053990.1,
Solyc06g054100.1, Solyc06g054570.1, Solyc06g060510.1, Solyc06g064670.1, Solyc06g066120.2, Solyc06g066220.1, Solyc06g066420.2, Solyc06g068010.2, Solyc06g068320.2, Solyc06g068410.2, Solyc06g069550.1, Solyc06g069790.2, Solyc06g072670.2, Solyc06g083160.1, Solyc07g005880.2, Solyc07g006650.2, Solyc07g016130.1, Solyc07g018090.2, Solyc07g018150.1, Solyc07g018340.2, Solyc07g018390.1, Solyc07g019550.1, Solyc07g032320.1, Solyc07g042220.1, Solyc07g044970.1,
Solyc07g052780.2, Solyc07g054750.1, Solyc07g055550.1, Solyc07g056070.1, Solyc07g061850.1, Solyc07g063100.2, Solyc07g063510.2, Solyc07g065860.2, Solyc07g065930.2, Solyc08g005820.1, Solyc08g006000.2, Solyc08g006080.1, Solyc08g007290.2, Solyc08g007400.2, Solyc08g007550.1, Solyc08g007720.1, Solyc08g042140.2, Solyc08g044230.1, Solyc08g061070.1, Solyc08g066120.2, Solyc08g066230.1, Solyc08g068080.2, Solyc08g068320.2, Solyc08g075040.1, Solyc08g075240.2,
Solyc08g075490.2, Solyc08g078410.1, Solyc08g078780.2, Solyc08g080710.1, Solyc08g082320.2, Solyc08g083000.1, Solyc09g008180.1, Solyc09g009380.2, Solyc09g010090.2, Solyc09g011880.2, Solyc09g015190.1, Solyc09g018750.2, Solyc09g030370.2, Solyc09g057710.2, Solyc09g059060.1, Solyc09g061520.1, Solyc09g064670.1, Solyc09g065120.2, Solyc09g066050.2, Solyc09g075710.1, Solyc09g082940.2, Solyc09g083130.2, Solyc09g083440.2, Solyc09g084440.2, Solyc09g084470.2,
Solyc09g084490.2, Solyc09g089510.2, Solyc09g089520.2, Solyc09g091940.2, Solyc09g092030.2, Solyc09g092670.2, Solyc10g005000.2, Solyc10g006060.2, Solyc10g006410.2, Solyc10g018300.1, Solyc10g039380.1, Solyc10g044830.1, Solyc10g047090.1, Solyc10g047620.1, Solyc10g049860.1, Solyc10g050060.1, Solyc10g050760.1, Solyc10g074910.1, Solyc10g078720.1, Solyc10g080040.1, Solyc10g081060.1, Solyc10g083390.1, Solyc10g083400.1, Solyc10g083730.1, Solyc10g086160.1,
Solyc11g005680.1, Solyc11g006740.1, Solyc11g006830.1, Solyc11g007840.1, Solyc11g008000.1, Solyc11g011820.1, Solyc11g013370.1, Solyc11g022420.1, Solyc11g022440.1, Solyc11g027940.1, Solyc11g030440.1, Solyc11g039660.1, Solyc11g044530.1, Solyc11g045210.1, Solyc11g062060.1, Solyc11g065130.1, Solyc11g066850.1, Solyc11g066860.1, Solyc11g066900.1, Solyc11g067010.1, Solyc11g069520.1, Solyc11g069790.1, Solyc11g071550.1, Solyc12g009920.1, Solyc12g010090.1,
Solyc12g011130.1, Solyc12g014390.1, Solyc12g014450.1, Solyc12g015740.1, Solyc12g017460.1, Solyc12g017630.1, Solyc12g019550.1, Solyc12g019830.1, Solyc12g019840.1, Solyc12g036750.1, Solyc12g036760.1, Solyc12g036770.1, Solyc12g036780.1, Solyc12g038910.1, Solyc12g040340.1, Solyc12g044610.1, Solyc12g056630.1, Solyc12g062850.1, Solyc12g088340.1, Solyc12g096660.1, Solyc12g098120.1, Solyc12g100160.1, SP5G, STP11, SYR2,
VP2
